Purine nucleoside salvage in Palaeococcus pacificus DY20341

Class: Purine metabolism. Proteins placed by automatic annotation (unreviewed entries).

Member: purine-nucleoside phosphorylase (EC 2.4.2.1). Genes: PAP_07050 (A0A075LUY5)
  a purine D-ribonucleoside + phosphate = a purine nucleobase + alpha-D-ribose 1-phosphate [RHEA:19805]
